A KEGG organism pathway
Organism: Methyloprofundus sp. INp10_methR40d (Prokaryotes > Bacteria > other Gammaproteobacteria > Methyloprofundus)
The steps and any description are KEGG's general ones. This genome's genes are matched to them by orthology.

Genes:
- methR_P2599: putative (di)nucleoside polyphosphate hydrolase [K08311; EC 3.6.1.-]
- methR_P1986: ribonuclease E [K08300; EC 3.1.26.12]
- methR_P3767: ATP-dependent RNA helicase RhlB [K03732; EC 5.6.2.7]
- methR_P1235: enolase [K01689; EC 4.2.1.11]
- methR_P2657: enolase [K01689; EC 4.2.1.11]
- methR_P0656: polyribonucleotide nucleotidyltransferase [K00962; EC 2.7.7.8]
- methR_P2400: ATP-dependent RNA helicase RhlE [K11927; EC 5.6.2.7]
- methR_P3378: ribonuclease R [K12573; EC 3.1.13.1]
- methR_P3816: ATP-dependent RNA helicase DeaD [K05592; EC 5.6.2.7]
- methR_P1533: ATP-dependent DNA helicase RecQ [K03654; EC 5.6.2.4]
- methR_P3769: transcription termination factor Rho [K03628]
- methR_P2107: molecular chaperone DnaK [K04043]
- methR_P2709: molecular chaperone DnaK [K04043]
- methR_P0611: molecular chaperone DnaK [K04043]
- methR_P3277: chaperonin GroEL [K04077; EC 5.6.1.7]
- methR_P0680: host factor-I protein [K03666]
- methR_P0829: polyphosphate kinase [K00937; EC 2.7.4.1]
- methR_P3644: polyphosphate kinase [K22468; EC 2.7.4.34]
- methR_P0959: poly(A) polymerase [K00970; EC 2.7.7.19]

The pathway described above: RNA degradation - Methyloprofundus sp. INp10_methR40d
KEGG pathway mein03018
Class: Genetic Information Processing > Folding, sorting and degradation

The correct processing, quality control and turnover of cellular RNA molecules are critical to many aspects in the expression of genetic information. In eukaryotes, two major pathways of mRNA decay exist and both pathways are initiated by poly(A) shortening of the mRNA. In the 5' to 3' pathway, this is followed by decapping which then permits the 5' to 3' exonucleolytic degradation of transcripts. In the 3' to 5' pathway, the exosome, a large multisubunit complex, plays a key role. The exosome exists in archaeal cells, too. In bacteria, endoribonuclease E, a key enzyme involved in RNA decay and processing, organizes a protein complex called degradosome. RNase E or R interacts with the phosphate-dependent exoribonuclease polynucleotide phosphorylase, DEAD-box helicases, and additional factors in the RNA-degrading complex.
